# Proteasome - Streptomyces bingchenggensis
KEGG pathway sbh03050
Organism: Streptomyces bingchenggensis (Prokaryotes > Bacteria > Actinomycetota > Streptomyces)
Genes are placed on KEGG's reference pathway by orthology. The organism may not use every step.
Class: Genetic Information Processing > Folding, sorting and degradation

## Genes
  SBI_08478: ATPase [K13527]
  prcA (SBI_08483): 20S proteasome,subunit A and B [K03432; EC 3.4.25.1]
  SBI_02211: proteasome subunit beta [K03433; EC 3.4.25.1]
  prcB (SBI_08482): proteasome subunit beta [K03433; EC 3.4.25.1]
